A KEGG organism pathway
Organism: Thermococcus radiotolerans (Prokaryotes > Archaea > Methanobacteriota > Thermococcus)
Genes are placed on KEGG's reference pathway by orthology. The organism may not use every step.

[Genes]
- secE (A3L10_04340): preprotein translocase subunit SecE [K07342]
- A3L10_00250: AAA family ATPase [K13525]
- A3L10_00375: AAA family ATPase [K13525]
- A3L10_00255: heat-shock protein [K13993]
- A3L10_04645: translation initiation factor IF-2 subunit alpha [K03237]

This pathway is Protein processing in endoplasmic reticulum - Thermococcus radiotolerans.
KEGG pathway trl04141
Class: Genetic Information Processing > Folding, sorting and degradation

The endoplasmic reticulum (ER) is a subcellular organelle where proteins are folded with the help of lumenal chaperones. Newly synthesized peptides enter the ER via the sec61 pore and are glycosylated. Correctly folded proteins are packaged into transport vesicles that shuttle them to the Golgi complex. Misfolded proteins are retained within the ER lumen in complex with molecular chaperones. Proteins that are terminally misfolded bind to BiP and are directed toward degradation through the proteasome in a process called ER-associated degradation (ERAD). Accumulation of misfolded proteins in the ER causes ER stress and activates a signaling pathway called the unfolded protein response (UPR). In certain severe situations, however, the protective mechanisms activated by the UPR are not sufficient to restore normal ER function and cells die by apoptosis.
